Streptomycin biosynthesis - Sinorhizobium numidicum
KEGG pathway enu00521
Organism: Sinorhizobium numidicum (Prokaryotes > Bacteria > Alphaproteobacteria > Sinorhizobium)
Projected from a reference pathway through KEGG orthologs, so not all of it need apply to this organism.
Class: Metabolism > Biosynthesis of other secondary metabolites

dTDP-L-Rha biosynthesis, Glc-1P => dTDP-L-Rha (module M00793, complete in this genome)
Step 1: D-Glucose 1-phosphate => dTDP-glucose. dTTP + D-Glucose 1-phosphate <=> Diphosphate + dTDP-glucose (R02328, EC 2.7.7.24). Catalysed by glucose-1-phosphate thymidylyltransferase: rfbA (PYH37_000315), rfbA (PYH37_000468).
Step 2: dTDP-glucose => dTDP-4-oxo-6-deoxy-D-glucose. dTDP-glucose <=> dTDP-4-oxo-6-deoxy-D-glucose + H2O (R06513, EC 4.2.1.46). Catalysed by dTDP-glucose 4,6-dehydratase: rfbB (PYH37_000317), rfbB (PYH37_000466).
Step 3: dTDP-4-oxo-6-deoxy-D-glucose <=> dTDP-4-dehydro-beta-L-rhamnose (R06514, EC 5.1.3.13). Catalysed by dTDP-4-dehydrorhamnose 3,5-epimerase: rfbC (PYH37_004952), rfbC (PYH37_000316), rfbC (PYH37_000465).
Step 4: dTDP-4-dehydro-beta-L-rhamnose => dTDP-L-rhamnose. dTDP-L-rhamnose + NADP+ <=> dTDP-4-dehydro-beta-L-rhamnose + NADPH + H+ (R02777, EC 1.1.1.133). Catalysed by dTDP-4-dehydrorhamnose reductase: rfbD (PYH37_000318), rfbD (PYH37_000467).

Further reactions
- D-Glucose 1-phosphate <=> D-Glucose 6-phosphate (R08639, EC 5.4.2.2). Catalysed by phosphoglucomutase: PYH37_005397.
- D-Glucose 6-phosphate <=> 1D-myo-Inositol 3-phosphate (R07324, EC 5.5.1.4). Catalysed by myo-inositol-1-phosphate synthase: PYH37_002286.
- 1D-myo-Inositol 3-phosphate => myo-Inositol. 1D-myo-Inositol 3-phosphate + H2O <=> myo-Inositol + Orthophosphate (R01187, EC 3.1.3.25). Catalysed by myo-inositol-1(or 4)-monophosphatase: PYH37_003017, PYH37_005335.
- myo-Inositol => 2,4,6/3,5-Pentahydroxycyclohexanone. myo-Inositol + NAD+ <=> 2,4,6/3,5-Pentahydroxycyclohexanone + NADH + H+ (R01183, EC 1.1.1.18). Catalysed by myo-inositol 2-dehydrogenase / D-chiro-inositol 1-dehydrogenase: iolG (PYH37_004929), PYH37_002199, iolG (PYH37_005971).
- D-Glucose => D-Glucose 6-phosphate. ATP + D-Glucose <=> ADP + D-Glucose 6-phosphate (R00299, EC 2.7.1.2). Catalysed by glucokinase: PYH37_002351.

Modules complete in this genome
- dTDP-L-Rha biosynthesis, Glc-1P => dTDP-L-Rha (M00793)
